Organism: Salix purpurea
Source: PlantRegMap
Method: promoter scan with the factor's binding motif, no further support

Genes with the motif in their promoter (500):
SapurV1A.0034s0540, SapurV1A.1795s0050, SapurV1A.0191s0130, SapurV1A.0027s0780, SapurV1A.0391s0090, SapurV1A.0001s0050, SapurV1A.0262s0270, SapurV1A.0159s0360, SapurV1A.0036s0740, SapurV1A.0943s0080, SapurV1A.5191s0010, SapurV1A.0701s0140, SapurV1A.0878s0140, SapurV1A.0569s0140, SapurV1A.9120s0010, SapurV1A.0588s0140, SapurV1A.2952s0030, SapurV1A.0335s0080, SapurV1A.0593s0160, SapurV1A.0397s0130, SapurV1A.1309s0050, SapurV1A.0974s0050, SapurV1A.0919s0130, SapurV1A.0400s0270, SapurV1A.0610s0120,
SapurV1A.0280s0030, SapurV1A.0943s0050, SapurV1A.4511s0010, SapurV1A.2303s0010, SapurV1A.2443s0010, SapurV1A.0500s0080, SapurV1A.0271s0010, SapurV1A.0102s0320, SapurV1A.6502s0010, SapurV1A.3326s0010, SapurV1A.8642s0010, SapurV1A.1351s0050, SapurV1A.1050s0050, SapurV1A.1991s0030, SapurV1A.3069s0020, SapurV1A.0014s0830, SapurV1A.0002s0200, SapurV1A.0182s0160, SapurV1A.0538s0090, SapurV1A.0102s0180, SapurV1A.0261s0120, SapurV1A.3127s0020, SapurV1A.0282s0280, SapurV1A.3626s0010, SapurV1A.0252s0290,
SapurV1A.0082s0260, SapurV1A.0929s0020, SapurV1A.0764s0030, SapurV1A.0033s0710, SapurV1A.0184s0290, SapurV1A.1730s0050, SapurV1A.1391s0050, SapurV1A.0066s0310, SapurV1A.0199s0030, SapurV1A.0114s0350, SapurV1A.0958s0100, SapurV1A.0485s0030, SapurV1A.3068s0020, SapurV1A.1050s0020, SapurV1A.1041s0030, SapurV1A.1380s0010, SapurV1A.0034s0160, SapurV1A.1135s0040, SapurV1A.0086s0220, SapurV1A.0015s0050, SapurV1A.0013s0130, SapurV1A.1083s0170, SapurV1A.1003s0030, SapurV1A.0007s1170, SapurV1A.0574s0180,
SapurV1A.1208s0020, SapurV1A.0201s0270, SapurV1A.0707s0140, SapurV1A.0553s0030, SapurV1A.0636s0060, SapurV1A.1230s0010, SapurV1A.0161s0250, SapurV1A.0136s0130, SapurV1A.0392s0170, SapurV1A.0886s0050, SapurV1A.0477s0170, SapurV1A.0483s0020, SapurV1A.0263s0040, SapurV1A.5107s0020, SapurV1A.0001s1840, SapurV1A.1159s0040, SapurV1A.0019s0830, SapurV1A.0810s0090, SapurV1A.0006s0420, SapurV1A.1568s0080, SapurV1A.4324s0010, SapurV1A.0607s0270, SapurV1A.0359s0360, SapurV1A.0247s0160, SapurV1A.0403s0060,
SapurV1A.3211s0010, SapurV1A.0678s0110, SapurV1A.4870s0010, SapurV1A.0881s0010, SapurV1A.0864s0090, SapurV1A.0657s0090, SapurV1A.0445s0200, SapurV1A.1948s0020, SapurV1A.0582s0100, SapurV1A.0788s0210, SapurV1A.0842s0170, SapurV1A.1241s0160, SapurV1A.1370s0080, SapurV1A.1461s0070, SapurV1A.0316s0300, SapurV1A.0871s0040, SapurV1A.0353s0060, SapurV1A.0215s0230, SapurV1A.0202s0450, SapurV1A.1096s0100, SapurV1A.1319s0020, SapurV1A.0068s0140, SapurV1A.0798s0010, SapurV1A.0266s0360, SapurV1A.0333s0170,
SapurV1A.0028s0700, SapurV1A.0593s0090, SapurV1A.0017s0110, SapurV1A.0085s0230, SapurV1A.1412s0110, SapurV1A.0524s0200, SapurV1A.0093s0030, SapurV1A.1082s0020, SapurV1A.0171s0350, SapurV1A.0095s0210, SapurV1A.0095s0190, SapurV1A.0216s0060, SapurV1A.0730s0060, SapurV1A.0686s0110, SapurV1A.0354s0110, SapurV1A.3209s0020, SapurV1A.0833s0060, SapurV1A.0008s0870, SapurV1A.2609s0010, SapurV1A.1574s0020, SapurV1A.1176s0140, SapurV1A.0808s0130, SapurV1A.0641s0100, SapurV1A.0065s0060, SapurV1A.0309s0240,
SapurV1A.0257s0040, SapurV1A.2256s0040, SapurV1A.0004s0650, SapurV1A.0069s0120, SapurV1A.0065s0040, SapurV1A.0878s0030, SapurV1A.1186s0040, SapurV1A.0111s0300, SapurV1A.0025s0580, SapurV1A.0025s0140, SapurV1A.0897s0020, SapurV1A.0703s0030, SapurV1A.0839s0120, SapurV1A.0442s0060, SapurV1A.1355s0130, SapurV1A.0108s0090, SapurV1A.2648s0030, SapurV1A.0011s0730, SapurV1A.0593s0210, SapurV1A.2182s0010, SapurV1A.0123s0180, SapurV1A.0066s0460, SapurV1A.1082s0070, SapurV1A.0689s0090, SapurV1A.3228s0020,
SapurV1A.4902s0010, SapurV1A.0971s0100, SapurV1A.0267s0410, SapurV1A.0280s0190, SapurV1A.0284s0040, SapurV1A.2345s0010, SapurV1A.0637s0020, SapurV1A.0045s0540, SapurV1A.1538s0010, SapurV1A.0071s0050, SapurV1A.1388s0050, SapurV1A.3480s0020, SapurV1A.0016s0180, SapurV1A.0359s0380, SapurV1A.0393s0230, SapurV1A.0750s0120, SapurV1A.0053s0020, SapurV1A.0804s0020, SapurV1A.0263s0030, SapurV1A.1638s0100, SapurV1A.0140s0190, SapurV1A.0677s0030, SapurV1A.0141s0300, SapurV1A.2278s0020, SapurV1A.1776s0030,
SapurV1A.0166s0370, SapurV1A.4606s0010, SapurV1A.0878s0200, SapurV1A.0216s0030, SapurV1A.6335s0010, SapurV1A.1095s0100, SapurV1A.0105s0220, SapurV1A.0447s0060, SapurV1A.2247s0040, SapurV1A.1121s0040, SapurV1A.0160s0260, SapurV1A.2833s0030, SapurV1A.0308s0210, SapurV1A.0649s0030, SapurV1A.0425s0270, SapurV1A.0429s0250, SapurV1A.3400s0020, SapurV1A.0330s0190, SapurV1A.0175s0020, SapurV1A.0525s0020, SapurV1A.0220s0370, SapurV1A.0989s0040, SapurV1A.0184s0040, SapurV1A.0001s1770, SapurV1A.0339s0070,
SapurV1A.0945s0080, SapurV1A.0190s0210, SapurV1A.2738s0010, SapurV1A.2649s0020, SapurV1A.0009s0430, SapurV1A.1135s0070, SapurV1A.0054s0600, SapurV1A.0512s0050, SapurV1A.0742s0130, SapurV1A.2985s0010, SapurV1A.0802s0220, SapurV1A.0129s0360, SapurV1A.0393s0200, SapurV1A.0066s0570, SapurV1A.1427s0030, SapurV1A.1209s0020, SapurV1A.0699s0080, SapurV1A.2423s0010, SapurV1A.0032s0300, SapurV1A.0314s0250, SapurV1A.0101s0300, SapurV1A.0007s0690, SapurV1A.0321s0050, SapurV1A.0001s1780, SapurV1A.0017s0120,
SapurV1A.0092s0630, SapurV1A.0298s0050, SapurV1A.0237s0140, SapurV1A.1186s0080, SapurV1A.4461s0010, SapurV1A.1301s0020, SapurV1A.0060s0310, SapurV1A.1096s0140, SapurV1A.0130s0210, SapurV1A.0478s0050, SapurV1A.0818s0080, SapurV1A.0089s0290, SapurV1A.1110s0060, SapurV1A.3948s0010, SapurV1A.0071s0080, SapurV1A.0026s0370, SapurV1A.1286s0050, SapurV1A.0124s0220, SapurV1A.0130s0270, SapurV1A.0066s0590, SapurV1A.0052s0720, SapurV1A.1480s0080, SapurV1A.0231s0090, SapurV1A.0063s0630, SapurV1A.0140s0460,
SapurV1A.1083s0150, SapurV1A.0081s0170, SapurV1A.0001s2390, SapurV1A.0312s0260, SapurV1A.2234s0030, SapurV1A.0898s0070, SapurV1A.4381s0020, SapurV1A.1711s0030, SapurV1A.0307s0080, SapurV1A.0498s0300, SapurV1A.2535s0020, SapurV1A.0722s0110, SapurV1A.0597s0150, SapurV1A.0159s0210, SapurV1A.1292s0040, SapurV1A.2186s0030, SapurV1A.0199s0020, SapurV1A.0065s0080, SapurV1A.0321s0010, SapurV1A.0952s0080, SapurV1A.0298s0310, SapurV1A.0637s0200, SapurV1A.0040s0320, SapurV1A.1900s0020, SapurV1A.0251s0210,
SapurV1A.0071s0520, SapurV1A.0434s0010, SapurV1A.0585s0040, SapurV1A.0312s0190, SapurV1A.0303s0080, SapurV1A.0356s0140, SapurV1A.0268s0360, SapurV1A.0051s0500, SapurV1A.0468s0240, SapurV1A.0014s0260, SapurV1A.0167s0060, SapurV1A.0880s0020, SapurV1A.0947s0080, SapurV1A.0006s0130, SapurV1A.0947s0100, SapurV1A.0052s0510, SapurV1A.1532s0050, SapurV1A.0178s0080, SapurV1A.1135s0060, SapurV1A.0655s0060, SapurV1A.0697s0080, SapurV1A.0394s0190, SapurV1A.0070s0510, SapurV1A.0226s0360, SapurV1A.0708s0170,
SapurV1A.9202s0010, SapurV1A.0483s0010, SapurV1A.0024s0790, SapurV1A.0081s0160, SapurV1A.0214s0370, SapurV1A.0500s0250, SapurV1A.0629s0020, SapurV1A.0711s0100, SapurV1A.1186s0050, SapurV1A.0771s0060, SapurV1A.0579s0150, SapurV1A.0064s0470, SapurV1A.0070s0220, SapurV1A.0007s0710, SapurV1A.3190s0010, SapurV1A.0678s0070, SapurV1A.7634s0010, SapurV1A.0838s0030, SapurV1A.1656s0030, SapurV1A.0473s0050, SapurV1A.0071s0040, SapurV1A.1773s0030, SapurV1A.0114s0150, SapurV1A.1245s0040, SapurV1A.0009s0570,
SapurV1A.0407s0060, SapurV1A.0404s0290, SapurV1A.0035s0910, SapurV1A.1656s0050, SapurV1A.0772s0070, SapurV1A.0594s0040, SapurV1A.0095s0200, SapurV1A.0489s0030, SapurV1A.0566s0210, SapurV1A.0777s0110, SapurV1A.1899s0010, SapurV1A.1412s0100, SapurV1A.1655s0010, SapurV1A.0231s0140, SapurV1A.0038s0780, SapurV1A.0314s0270, SapurV1A.0168s0310, SapurV1A.0472s0210, SapurV1A.0200s0320, SapurV1A.1099s0090, SapurV1A.0390s0230, SapurV1A.0611s0060, SapurV1A.0053s0610, SapurV1A.0373s0070, SapurV1A.0555s0170,
SapurV1A.0626s0220, SapurV1A.0057s0420, SapurV1A.0041s0870, SapurV1A.0247s0080, SapurV1A.1195s0110, SapurV1A.2284s0010, SapurV1A.0545s0080, SapurV1A.0177s0390, SapurV1A.0015s0870, SapurV1A.1835s0020, SapurV1A.0473s0060, SapurV1A.1773s0040, SapurV1A.0575s0030, SapurV1A.1267s0040, SapurV1A.1214s0010, SapurV1A.1089s0030, SapurV1A.0637s0190, SapurV1A.0542s0190, SapurV1A.2362s0010, SapurV1A.1064s0020, SapurV1A.0252s0410, SapurV1A.0307s0110, SapurV1A.0593s0100, SapurV1A.0357s0010, SapurV1A.0125s0040,
SapurV1A.0374s0270, SapurV1A.0418s0350, SapurV1A.1882s0010, SapurV1A.1740s0010, SapurV1A.1258s0020, SapurV1A.0678s0140, SapurV1A.0214s0240, SapurV1A.0189s0100, SapurV1A.0453s0110, SapurV1A.0108s0030, SapurV1A.1018s0020, SapurV1A.8654s0010, SapurV1A.0056s0060, SapurV1A.0896s0120, SapurV1A.0299s0070, SapurV1A.0612s0110, SapurV1A.0378s0110, SapurV1A.0383s0120, SapurV1A.0212s0200, SapurV1A.1162s0010, SapurV1A.0569s0160, SapurV1A.1157s0020, SapurV1A.2447s0010, SapurV1A.0677s0050, SapurV1A.0198s0100,
SapurV1A.0138s0090, SapurV1A.0209s0310, SapurV1A.1440s0080, SapurV1A.0066s0600, SapurV1A.0044s0100, SapurV1A.0450s0170, SapurV1A.0086s0510, SapurV1A.0130s0180, SapurV1A.0511s0180, SapurV1A.0383s0130, SapurV1A.0382s0290, SapurV1A.0041s0470, SapurV1A.0490s0250, SapurV1A.0149s0520, SapurV1A.5204s0010, SapurV1A.0472s0220, SapurV1A.0077s0010, SapurV1A.0129s0010, SapurV1A.2247s0030, SapurV1A.0645s0030, SapurV1A.1701s0020, SapurV1A.0396s0040, SapurV1A.1531s0050, SapurV1A.0367s0340, SapurV1A.0667s0020,
SapurV1A.0001s2100, SapurV1A.1182s0100, SapurV1A.0699s0150, SapurV1A.0975s0070, SapurV1A.1613s0020, SapurV1A.0007s0300, SapurV1A.0457s0120, SapurV1A.1232s0090, SapurV1A.0631s0090, SapurV1A.0283s0180, SapurV1A.0423s0230, SapurV1A.0390s0270, SapurV1A.1249s0090, SapurV1A.2368s0060, SapurV1A.2123s0020, SapurV1A.8224s0010, SapurV1A.0411s0300, SapurV1A.0213s0190, SapurV1A.0011s0780, SapurV1A.0315s0110, SapurV1A.1121s0050, SapurV1A.0527s0250, SapurV1A.4741s0010, SapurV1A.1193s0020, SapurV1A.0042s0250,
SapurV1A.0595s0100, SapurV1A.1079s0070, SapurV1A.0316s0310, SapurV1A.0008s0400, SapurV1A.0554s0030, SapurV1A.0024s0010, SapurV1A.0044s0220, SapurV1A.0017s0590, SapurV1A.0098s0210, SapurV1A.0023s0410, SapurV1A.2278s0030, SapurV1A.0433s0250, SapurV1A.1032s0040, SapurV1A.2585s0010, SapurV1A.0050s0250, SapurV1A.0007s0660, SapurV1A.0729s0210, SapurV1A.0038s0030, SapurV1A.0332s0200, SapurV1A.0079s0010, SapurV1A.0559s0300, SapurV1A.1426s0040, SapurV1A.0003s0860, SapurV1A.0939s0050, SapurV1A.0686s0020

Regulon: SapurV1A.0914s0120 targets
